EMBL GEMs Enterovibrio coralii CAIM 912: Glyoxylate Metabolism
Organism: Enterovibrio coralii CAIM 912
3 reactions and 3 genes.
The model file names no subsystems; reactions are grouped by the subsystem or pathway that their identifiers have in BiGG, VMH, KEGG or MetaCyc, so a group may be only a fragment of its pathway.

reaction | equation | compartment | EC | gene rule | PMID
GLYCK: Glycerate kinase | ATP + (R)-Glycerate -> 3-Phospho-D-glycerate + ADP + H+ | cytosol | 2.7.1.31 | WP_067419737.1 | -
GLYCLTDx: Glycolate dehydrogenase (NAD) | Glyoxylate + H+ + Nicotinamide adenine dinucleotide - reduced -> Glycolate + Nicotinamide adenine dinucleotide | cytosol | 1.1.1.79 | WP_067419399.1 or WP_083539471.1 | -
GLYCLTDy: Glycolate dehydrogenase (NADP) | Glyoxylate + H+ + Nicotinamide adenine dinucleotide phosphate - reduced -> Glycolate + Nicotinamide adenine dinucleotide phosphate | cytosol | 1.1.1.79 | WP_067419399.1 or WP_083539471.1 | -

Genes: WP_067419737.1, WP_067419399.1, WP_083539471.1